Protoheme biosynthesis in Bordetella genomosp. 9

Class: Porphyrin-containing compound metabolism. Proteins placed by automatic annotation (unreviewed entries).

Sub-pathway: protoheme from protoporphyrin-IX
Step 1 of 1: protoporphyrin ferrochelatase (EC 4.98.1.1); coproporphyrin ferrochelatase (EC 4.99.1.9). Genes: hemH (CAL13_16470, A0A1W6Z2Z2), hemH (CAL26_05590, A0A261RPF5)
  heme b + 2 H(+) = protoporphyrin IX + Fe(2+) [RHEA:22584]
  Fe-coproporphyrin III + 2 H(+) = coproporphyrin III + Fe(2+) [RHEA:49572]

Not placed at a step:
Other members. Genes: CAL13_13650 (A0A1W6Z1A9), CAL26_09070 (A0A261RF70)
